MapMan bin: Protein biosynthesis > translation initiation > mRNA loading > eIF4F mRNA unwinding complex
Species: Amborella trichopoda
Database: MapMan bin assignment (PLAZA 5.0)
Identifier: 17.4.2.3
Parent bin: Protein biosynthesis > translation initiation > mRNA loading
Child terms with annotated genes: Protein biosynthesis > translation initiation > mRNA loading > eIF4F mRNA unwinding complex > component eIF4E (1); Protein biosynthesis > translation initiation > mRNA loading > eIF4F mRNA unwinding complex > component eIF4G (1)

Protein biosynthesis > translation initiation > mRNA loading > eIF4F mRNA unwinding complex > component eIF4E (1):
ATR0763G096

Protein biosynthesis > translation initiation > mRNA loading > eIF4F mRNA unwinding complex > component eIF4G (1):
- ATR0665G061
